# Nitrogen metabolism - Rickettsia amblyommatis Ac37
KEGG pathway rab00910
Organism: Rickettsia amblyommatis Ac37 (Prokaryotes > Bacteria > Alphaproteobacteria > Rickettsia)
Genes are placed on KEGG's reference pathway by orthology. The organism may not use every step.
Class: Metabolism > Energy metabolism

The biological process of the nitrogen cycle is a complex interplay among different microorganisms catalyzing different reactions, where nitrogen is found in various oxidation states ranging from +5 in nitrate to -3 in ammonia. The core nitrogen cycle involves four reduction pathways and two oxidation pathways. Nitrogen fixation is the process of reducing atmospheric molecular nitrogen to ammonia, a biologically useful reduced form incorporated into amino acids and other vital compounds. The ability of fixing atmospheric nitrogen by the nitrogenase enzyme complex is present in restricted prokaryotes (diazotrophs). The other reduction pathways are assimilatory nitrate reduction and dissimilatory nitrate reduction both for conversion to ammonia, and denitrification. Denitrification is a respiration in which nitrate or nitrite is reduced as a terminal electron acceptor under low oxygen or anoxic conditions, producing gaseous nitrogen compounds (N2, NO and N2O) to the atmosphere. The two oxidation pathways are nitrification and anaerobic ammonium oxidation (anammox). Nitrification is the oxidation of ammonia (NH3) with oxygen into nitrite followed by the oxidation of nitrite into nitrate. The first step is performed by ammonia-oxidizing microorganisms (e.g., Nitrosomonas and Nitrosococcus) and the second step by nitrite-oxidizing microorganisms (e.g., Nitrobacter). Anammox is a biochemical process of oxidizing ammonium (NH4+) into dinitrogen gas (N2) using nitrite as an electron acceptor. It occurs in the anammoxosome, a membrane bound compartment inside the cytoplasm, of anammox bacteria (e.g., Planctomycetes).

Reactions:
  Ammonia => L-Glutamine. ATP + L-Glutamate + Ammonia <=> ADP + Orthophosphate + L-Glutamine (R00253, EC 6.3.1.2). Catalysed by glutamine synthetase: AL573_03925.
  L-Glutamate <=> Ammonia. L-Glutamate + NAD+ + H2O <=> 2-Oxoglutarate + Ammonia + NADH + H+ (R00243, EC 1.4.1.2). Catalysed by glutamate dehydrogenase: AL573_06780.
